Organism: Ramularia collo-cygni. Proteins placed by automatic annotation (unreviewed entries).

Sub-pathway: 5-amino-1-(5-phospho-D-ribosyl)imidazole from N(2)-formyl-N(1)-(5-phospho-D-ribosyl)glycinamide
Step 1 of 2: phosphoribosylformylglycinamidine synthase (EC 6.3.5.3). Genes: RCC_07289 (A0A2D3VCI0)
  N(2)-formyl-N(1)-(5-phospho-beta-D-ribosyl)glycinamide + L-glutamine + ATP + H2O = 2-formamido-N(1)-(5-O-phospho-beta-D-ribosyl)acetamidine + L-glutamate + ADP + phosphate + H(+) [RHEA:17129]
Step 2 of 2: phosphoribosylformylglycinamidine cyclo-ligase (EC 6.3.3.1). Genes: RCC_07881 (A0A2D3UW49)
  2-formamido-N(1)-(5-O-phospho-beta-D-ribosyl)acetamidine + ATP = 5-amino-1-(5-phospho-beta-D-ribosyl)imidazole + ADP + phosphate + H(+) [RHEA:23032]

Sub-pathway: 5-amino-1-(5-phospho-D-ribosyl)imidazole-4-carboxylate from 5-amino-1-(5-phospho-D-ribosyl)imidazole (carboxylase route)
Step 1 of 1: phosphoribosylaminoimidazole carboxylase (EC 4.1.1.21). Genes: RCC_00366 (A0A2D3UYW7)
  5-amino-1-(5-phospho-D-ribosyl)imidazole-4-carboxylate + H(+) = 5-amino-1-(5-phospho-beta-D-ribosyl)imidazole + CO2 [RHEA:10792]

Sub-pathway: 5-amino-1-(5-phospho-D-ribosyl)imidazole-4-carboxamide from 5-amino-1-(5-phospho-D-ribosyl)imidazole-4-carboxylate
Step 2 of 2: adenylosuccinate lyase (EC 4.3.2.2). Genes: RCC_09736 (A0A2D3VKN7)
  N(6)-(1,2-dicarboxyethyl)-AMP = fumarate + AMP [RHEA:16853]
  (2S)-2-[5-amino-1-(5-phospho-beta-D-ribosyl)imidazole-4-carboxamido]succinate = 5-amino-1-(5-phospho-beta-D-ribosyl)imidazole-4-carboxamide + fumarate [RHEA:23920]

Sub-pathway: IMP from 5-formamido-1-(5-phospho-D-ribosyl)imidazole-4-carboxamide
Step 1 of 1: IMP cyclohydrolase (EC 3.5.4.10); phosphoribosylaminoimidazolecarboxamide formyltransferase (EC 2.1.2.3). Genes: RCC_04153 (A0A2D3V9V6)
  IMP + H2O = 5-formamido-1-(5-phospho-D-ribosyl)imidazole-4-carboxamide [RHEA:18445]
  (6R)-10-formyltetrahydrofolate + 5-amino-1-(5-phospho-beta-D-ribosyl)imidazole-4-carboxamide = 5-formamido-1-(5-phospho-D-ribosyl)imidazole-4-carboxamide + (6S)-5,6,7,8-tetrahydrofolate [RHEA:22192]

Sub-pathway: N(1)-(5-phospho-D-ribosyl)glycinamide from 5-phospho-alpha-D-ribose 1-diphosphate
Step 1 of 2: amidophosphoribosyltransferase (EC 2.4.2.14). Genes: RCC_01508 (A0A2D3UZP2)
  5-phospho-beta-D-ribosylamine + L-glutamate + diphosphate = 5-phospho-alpha-D-ribose 1-diphosphate + L-glutamine + H2O [RHEA:14905]

Not placed at a step:
Member: homoserine kinase (EC 2.7.1.39). Genes: RCC_07186 (A0A2D3UUK5)
  L-homoserine + ATP = O-phospho-L-homoserine + ADP + H(+) [RHEA:13985]
Other members. Genes: RCC_01026 (A0A2D3UYA6)

Pathway: IMP biosynthesis via de novo pathway (purine metabolism) in Ramularia collo-cygni.
